Organism: Sphingomonas populi. Proteins placed by automatic annotation (unreviewed entries).

Sub-pathway: L-isoleucine from 2-oxobutanoate
Step 1 of 4: acetolactate synthase (EC 2.2.1.6). Genes: EWE75_01090 (A0A4Q6Y0W3), ilvN (EWE75_01095, A0A4Q6Y2G8)
  2 pyruvate + H(+) = (2S)-2-acetolactate + CO2 [RHEA:25249]
Step 2 of 4: ketol-acid reductoisomerase (NADP(+)) (EC 1.1.1.86); ketol-acid reductoisomerase [NAD(P)(+)] (EC 1.1.1.383). Genes: ilvC (EWE75_01100, A0A4Q6Y7W6)
  (2R)-2,3-dihydroxy-3-methylbutanoate + NADP(+) = (2S)-2-acetolactate + NADPH + H(+) [RHEA:22068]
  (2R,3R)-2,3-dihydroxy-3-methylpentanoate + NADP(+) = (S)-2-ethyl-2-hydroxy-3-oxobutanoate + NADPH + H(+) [RHEA:13493]
Step 3 of 4: dihydroxy-acid dehydratase (EC 4.2.1.9). Genes: ilvD (EWE75_02230, A0A4Q6Y0U7)
  (2R)-2,3-dihydroxy-3-methylbutanoate = 3-methyl-2-oxobutanoate + H2O [RHEA:24809]
  (2R,3R)-2,3-dihydroxy-3-methylpentanoate = (S)-3-methyl-2-oxopentanoate + H2O [RHEA:27694]
Step 4 of 4: branched-chain-amino-acid transaminase (EC 2.6.1.42). Genes: EWE75_14205 (A0A4Q6Y0T7)
  L-valine + 2-oxoglutarate = 3-methyl-2-oxobutanoate + L-glutamate [RHEA:24813]
  L-leucine + 2-oxoglutarate = 4-methyl-2-oxopentanoate + L-glutamate [RHEA:18321]
  L-isoleucine + 2-oxoglutarate = (S)-3-methyl-2-oxopentanoate + L-glutamate [RHEA:24801]

Pathway: L-isoleucine biosynthesis (amino-acid biosynthesis) in Sphingomonas populi.
